A KEGG organism pathway
Organism: Streptomonospora nanhaiensis (Prokaryotes > Bacteria > Actinomycetota > Streptomonospora)
Projected from a reference pathway through KEGG orthologs, so not all of it need apply to this organism.

Genes:
  OUQ99_04970: UvrD-helicase domain-containing protein [K03657; EC 5.6.2.4]
  OUQ99_05035: ATP-dependent DNA helicase UvrD2 [K03657; EC 5.6.2.4]
  pcrA (OUQ99_27060): DNA helicase PcrA [K03657; EC 5.6.2.4]
  xseA (OUQ99_26710): exodeoxyribonuclease VII large subunit [K03601; EC 3.1.11.6]
  OUQ99_26705: exodeoxyribonuclease VII small subunit [K03602; EC 3.1.11.6]
  OUQ99_08995: single-stranded DNA-binding protein [K03111]
  OUQ99_31240: single-stranded DNA-binding protein [K03111]
  dnaE (OUQ99_22550): DNA polymerase III subunit alpha [K02337; EC 2.7.7.7]
  dnaN (OUQ99_00010): DNA polymerase III subunit beta [K02338; EC 2.7.7.7]
  dnaN (OUQ99_00570): DNA polymerase III subunit beta [K02338; EC 2.7.7.7]
  OUQ99_31070: DNA polymerase III subunit gamma and tau [K02343; EC 2.7.7.7]
  holA (OUQ99_23750): DNA polymerase III subunit delta [K02340; EC 2.7.7.7]
  OUQ99_28685: DNA polymerase III subunit delta' [K02341; EC 2.7.7.7]
  OUQ99_08490: DEDD exonuclease domain-containing protein [K02342; EC 2.7.7.7]
  OUQ99_14735: exonuclease domain-containing protein [K02342; EC 2.7.7.7]
  OUQ99_25020: 3'-5' exonuclease [K02342; EC 2.7.7.7]
  OUQ99_25710: exonuclease domain-containing protein [K02342; EC 2.7.7.7]
  OUQ99_28660: exonuclease domain-containing protein [K02342; EC 2.7.7.7]
  ligA (OUQ99_26565): NAD-dependent DNA ligase LigA [K01972; EC 6.5.1.2]

This pathway is Mismatch repair - Streptomonospora nanhaiensis.
KEGG pathway snah03430
Class: Genetic Information Processing > Replication and repair

DNA mismatch repair (MMR) is a highly conserved biological pathway that plays a key role in maintaining genomic stability. MMR corrects DNA mismatches generated during DNA replication, thereby preventing mutations from becoming permanent in dividing cells. MMR also suppresses homologous recombination and was recently shown to play a role in DNA damage signaling. Defects in MMR are associated with genome-wide instability, predisposition to certain types of cancer including HNPCC, resistance to certain chemotherapeutic agents, and abnormalities in meiosis and sterility in mammalian systems. The Escherichia coli MMR pathway has been extensively studied and is well characterized. In E. coli, the mismatch-activated MutS-MutL-ATP complex licenses MutH to incise the nearest unmethylated GATC sequence. UvrD and an exonuclease generate a gap. This gap is filled by pol III and DNA ligase. The GATC sites are then methylated by Dam. Several human MMR proteins have been identified based on their homology to E. coli MMR proteins. These include human homologs of MutS and MutL. Although E. coli MutS and MutL proteins are homodimers, human MutS and MutL homologs are heterodimers. The role of hemimethylated dGATC sites as a signal for strand discrimination is not conserved from E. coli to human. Human MMR is presumed to be nick-directed in vivo, and is thought to discriminate daughter and template strands using a strand-specific nick.
